Pathway: Polyketide sugar unit biosynthesis - Methanotorris igneus
KEGG pathway mig00523
Organism: Methanotorris igneus (Prokaryotes > Archaea > Methanobacteriota > Methanotorris)
The steps and any description are KEGG's general ones. This genome's genes are matched to them by orthology.
Class: Metabolism > Metabolism of terpenoids and polyketides

## dTDP-L-Rha biosynthesis, Glc-1P => dTDP-L-Rha (module M00793, complete in this genome)
1. D-Glucose 1-phosphate => dTDP-glucose. dTTP + D-Glucose 1-phosphate <=> Diphosphate + dTDP-glucose (R02328, EC 2.7.7.24). Catalysed by glucose-1-phosphate thymidylyltransferase: Metig_0176; UDP-N-acetylglucosamine diphosphorylase / glucose-1-phosphate thymidylyltransferase / UDP-N-acetylgalactosamine diphosphorylase / glucosamine-1-phosphate N-acetyltransferase / galactosamine-1-phosphate N-acetyltransferase: Metig_0354.
2. dTDP-glucose => dTDP-4-oxo-6-deoxy-D-glucose. dTDP-glucose <=> dTDP-4-oxo-6-deoxy-D-glucose + H2O (R06513, EC 4.2.1.46). Catalysed by dTDP-glucose 4,6-dehydratase: Metig_0177.
3. dTDP-4-oxo-6-deoxy-D-glucose <=> dTDP-4-dehydro-beta-L-rhamnose (R06514, EC 5.1.3.13). Catalysed by dTDP-4-dehydrorhamnose 3,5-epimerase: Metig_0179.
4. dTDP-4-dehydro-beta-L-rhamnose => dTDP-L-rhamnose. dTDP-L-rhamnose + NADP+ <=> dTDP-4-dehydro-beta-L-rhamnose + NADPH + H+ (R02777, EC 1.1.1.133). Catalysed by dTDP-4-dehydrorhamnose reductase: Metig_0178.

## Compounds on the reference map, across all species
D-Glucose 1-phosphate; dTDP-4-dehydro-beta-L-rhamnose; dTDP-glucose; dTDP-6-deoxy-beta-L-talose; dTDP-L-rhamnose; dTDP-4-amino-4,6-dideoxy-D-glucose; dTDP-D-glucuronate; dTDP-3,4-dioxo-2,6-dideoxy-D-glucose; dTDP-D-fucose; dTDP-4-dimethylamino-4,6-dideoxy-5-C-methyl-D-allose; dTDP-4-oxo-5-C-methyl-L-rhamnose; dTDP-4-amino-4,6-dideoxy-5-C-methyl-D-allose; dTDP-4-oxo-6-deoxy-D-glucose; dTDP-3-oxo-6-deoxy-D-glucose; dTDP-3-oxo-4,6-dideoxy-D-glucose; dTDP-3-amino-3,4,6-trideoxy-D-glucose; dTDP-D-desosamine; dTDP-6-deoxy-D-allose; dTDP-3-methyl-4-oxo-2,6-dideoxy-L-allose; dTDP-L-mycarose; Maltol; dTDP-L-megosamine; dTDP-L-olivose; dTDP-L-oleandrose; dTDP-4-oxo-2,6-dideoxy-D-glucose; dTDP-3-amino-3,6-dideoxy-D-glucose; dTDP-4-oxo-6-deoxy-D-allose; dTDP-4-oxo-2,6-dideoxy-L-mannose; dTDP-4-oxo-2,6-dideoxy-D-allose; dTDP-D-mycaminose; dTDP-3-amino-2,3,6-trideoxy-4-keto-D-glucose; dTDP-5-dimethyl-L-lyxose; dTDP-3-oxo-2,6-dideoxy-D-glucose; dTDP-2,6-dideoxy-D-kanosamine; dTDP-D-angolosamine; dTDP-4-oxo-2,3,6-trideoxy-D-glucose; dTDP-4-amino-2,3,4,6-tetradeoxy-D-glucose; dTDP-D-forosamine; dTDP-3-methyl-4-oxo-2,6-dideoxy-D-glucose; dTDP-3-amino-3,6-dideoxy-alpha-D-galactopyranose; dTDP-3-dimethylamino-3,6-dideoxy-alpha-D-galactopyranose; dTDP-3-dehydro-6-deoxy-alpha-D-galactopyranose; dTDP-3-acetamido-3,6-dideoxy-alpha-D-galactopyranose; dTDP-alpha-D-fucofuranose; dTDP-3-O-methyl-4-oxo-2,6-dideoxy-L-mannose; dTDP-3-N,N-dimethylamino-2,3,6-trideoxy-4-keto-D-glucose; dTDP-3-N,N-dimethylamino-4-oxo-2,3,6-trideoxy-L-allose; dTDP-4-hydroxyamino-4,6-dideoxy-alpha-D-glucose; dTDP-4-deoxy-4-thio-alpha-D-digitoxose; dTDP-3-O-methyl-beta-L-rhamnose; dTDP-4-oxo-alpha-D-xylose; dTDP-4-oxo-2-deoxy-alpha-D-pentos-2-ene; dTDP-4-oxo-2-deoxy-beta-L-xylose; dTDP-4-amino-2,4-dideoxy-beta-L-xylose; dTDP-4-methylamino-2,4-dideoxy-beta-L-xylose; dTDP-4-ethylamino-3-O-methyl-2,4-dideoxy-L-threo-pentopyranose; dTDP-3-methyl-4-oxo-alpha-D-ribopyranose; dTDP-madurosamine

## Modules complete in this genome
dTDP-L-Rha biosynthesis, Glc-1P => dTDP-L-Rha (M00793)

## Related pathways
Novobiocin biosynthesis; Amino sugar and nucleotide sugar metabolism; Streptomycin biosynthesis
